A KEGG organism pathway
Organism: Mus caroli (Ryukyu mouse) (Eukaryotes > Animals > Mammals > Rodents)
Genes are placed on KEGG's reference pathway by orthology. The organism may not use every step.

Genes
- Skp1 (110305852): S-phase kinase-associated protein 1 [K03094]
- Csnk2b (110284378): casein kinase II subunit beta isoform X1 [K03115]
- Max (110306748): protein max isoform X3 [K04453]
- Ep300 (110310313): LOW QUALITY PROTEIN: histone acetyltransferase p300 [K04498; EC 2.3.1.48]
- Crebbp (110311224): CREB-binding protein isoform X1 [K04498; EC 2.3.1.48]
- Tfdp1 (110300102): transcription factor Dp-1 [K04683]
- Hdac1 (110292292): histone deacetylase 1 isoform X1 [K06067; EC 3.5.1.98]
- Hdac2 (110302836): histone deacetylase 2 [K06067; EC 3.5.1.98]
- Ube2d2 (110284667): ubiquitin-conjugating enzyme E2 D2 isoform X1 [K06689; EC 2.3.2.23]
- 110286694: ubiquitin-conjugating enzyme E2 D2-like [K06689; EC 2.3.2.23]
- Ube2d3 (110290680): ubiquitin-conjugating enzyme E2 D3 isoform X2 [K06689; EC 2.3.2.23]
- 110293957: ubiquitin-conjugating enzyme E2 D2B [K06689; EC 2.3.2.23]
- Ube2d1 (110303528): ubiquitin-conjugating enzyme E2 D1 [K06689; EC 2.3.2.23]
- Ube2d4 (110306310): ubiquitin-conjugating enzyme E2 D4 isoform X3 [K06689; EC 2.3.2.23]
- Bap1 (110309469): ubiquitin carboxyl-terminal hydrolase BAP1 [K08588; EC 3.4.19.12]
- Yy2 (110286781): transcription factor YY2 [K09201]
- Yy1 (110306785): transcriptional repressor protein YY1 [K09201]
- E2f6 (110307311): transcription factor E2F6 [K09390]
- Foxk1 (110294330): forkhead box protein K1 [K09404]
- Foxk2 (110305379): forkhead box protein K2 isoform X1 [K09404]
- Ogt (110286164): UDP-N-acetylglucosamine--peptide N-acetylglucosaminyltransferase 110 kDa subunit isoform X1 [K09667; EC 2.4.1.255]
- Kdm2a (110285231): lysine-specific demethylase 2A isoform X2 [K10276; EC 1.14.11.27]
- Kdm2b (110294179): lysine-specific demethylase 2B isoform X4 [K10276; EC 1.14.11.27]
- Rnf2 (110301995): E3 ubiquitin-protein ligase RING2 [K10695; EC 2.3.2.27]
- Ring1 (110312543): E3 ubiquitin-protein ligase RING1 [K10695; EC 2.3.2.27]
- Rbbp4 (110292227): histone-binding protein RBBP4 [K10752]
- Ezh2 (110295592): histone-lysine N-methyltransferase EZH2 [K11430; EC 2.1.1.356]
- Cbx2 (110305284): chromobox protein homolog 2 [K11451]
- Cbx4 (110305695): E3 SUMO-protein ligase CBX4 [K11452; EC 2.3.2.-]
- Cbx6 (110310337): chromobox protein homolog 6 isoform X1 [K11453]
- Cbx7 (110310970): chromobox protein homolog 7 isoform X2 [K11454]
- Cbx8 (110305696): chromobox protein homolog 8 [K11455]
- Phc1 (110296682): polyhomeotic-like protein 1 isoform X4 [K11456]
- Phc2 (110292217): polyhomeotic-like protein 2 isoform X1 [K11457]
- Phc3 (110290670): polyhomeotic-like protein 3 isoform X2 [K11458]
- Bmi1 (110284988): polycomb complex protein BMI-1 [K11459]
- Pcgf2 (110304687): polycomb group RING finger protein 2 [K11460]
- Eed (110297776): polycomb protein EED isoform X1 [K11462]
- Suz12 (110305511): polycomb protein SUZ12 isoform X1 [K11463]
- Scml2 (110286769): sex comb on midleg-like protein 2 [K11465]
- Phf1 (110312522): PHD finger protein 1 isoform X1 [K11467]
- Yaf2 (110310356): YY1-associated factor 2 [K11468]
- Rybp (110296781): RING1 and YY1-binding protein [K11469]
- Pcgf6 (110285563): polycomb group RING finger protein 6 isoform X2 [K11470]
- Asxl1 (110284299): putative Polycomb group protein ASXL1 isoform X1 [K11471]
- Asxl3 (110285039): putative Polycomb group protein ASXL3 [K11471]
- Asxl2 (110307009): putative Polycomb group protein ASXL2 isoform X1 [K11471]
- Jarid2 (110308284): protein Jumonji isoform X1 [K11478]
- Aurkb (110305204): aurora kinase B [K11479; EC 2.7.11.1]
- Mtf2 (110294918): metal-response element-binding transcription factor 2 [K11485]
- Phf19 (110289648): PHD finger protein 19 [K11486]
- Pcgf1 (110296597): polycomb group RING finger protein 1 [K11487]
- 110288818: tripartite motif-containing protein 43A-like [K11488]
- Pcgf3 (110294835): polycomb group RING finger protein 3 [K11488]
- Pcgf5 (110285462): polycomb group RING finger protein 5 isoform X1 [K11489]
- Cbx3 (110296720): chromobox protein homolog 3 [K11586]
- Rbbp7 (110286460): histone-binding protein RBBP7 [K11659]
- Dcaf7 (110305025): DDB1- and CUL4-associated factor 7 [K11805]
- Usp7 (110312081): ubiquitin carboxyl-terminal hydrolase 7 isoform X2 [K11838; EC 3.4.19.12]
- Usp45 (110293143): ubiquitin carboxyl-terminal hydrolase 45 isoform X1 [K11844; EC 3.4.19.12]
- Usp16 (110312092): ubiquitin carboxyl-terminal hydrolase 16 isoform X1 [K11844; EC 3.4.19.12]
- Tex10 (110292240): pre-rRNA-processing protein IPI1 [K14827]
- Wdr5 (110289684): WD repeat-containing protein 5 [K14963]
- Wdr5b (110311569): WD repeat-containing protein 5B [K14963]
- Hcfc1 (110286238): host cell factor 1 [K14966]
- Ezh1 (110304611): histone-lysine N-methyltransferase EZH1 isoform X1 [K17451; EC 2.1.1.356]
- Aebp2 (110296309): zinc finger protein AEBP2 isoform X2 [K17452]
- Auts2 (110294627): autism susceptibility gene 2 protein isoform X1 [K23214]
- Bcor (110286477): BCL-6 corepressor isoform X1 [K23215]
- Mbd5 (110309894): methyl-CpG-binding domain protein 5 isoform X1 [K23219]
- Mga (110310122): MAX gene-associated protein isoform X1 [K23399]
- Bcorl1 (110286588): BCL-6 corepressor-like protein 1 [K26199]
- Fbrs (110298274): probable fibrosin-1 [K26253]
- Fbrsl1 (110294162): fibrosin-1-like protein isoform X1 [K26254]
- Epop (110306098): elongin BC and Polycomb repressive complex 2-associated protein [K26259]
- Lcor (110285547): ligand-dependent corepressor isoform X1 [K26260]
- Sfmbt1 (110309113): scm-like with four MBT domains protein 1 [K26269]
- Mbd6 (110302823): methyl-CpG-binding domain protein 6 isoform X1 [K26585]

This pathway is Polycomb repressive complex - Mus caroli (Ryukyu mouse).
KEGG pathway mcal03083
Class: Genetic Information Processing > Chromosome
